FMN biosynthesis in Lachancea mirantina

Class: Cofactor biosynthesis. Proteins placed by automatic annotation (unreviewed entries).

Other members. Genes: LAMI_0B05072G (A0A1G4IVZ4)
